Predicted complex CCT2-CCT3-CCT4-CCT5 and others
Organism: Homo sapiens
Complex Portal accession: CPX-19830

Components:
- KLHL33 (Kelch-like protein 33, UniProt A6NCF5)
- PEX7 (Peroxisomal targeting signal 2 receptor, UniProt O00628)
- TXNDC9 (Thioredoxin domain-containing protein 9, UniProt O14530)
- PDCD5 (Programmed cell death protein 5, UniProt O14737)
- PFDN1 (Prefoldin subunit 1, UniProt O60925)
- TCP1 (T-complex protein 1 subunit alpha, UniProt P17987)
- CCT6A (T-complex protein 1 subunit zeta, UniProt P40227)
- CCT5 (T-complex protein 1 subunit epsilon, UniProt P48643)
- CCT3 (T-complex protein 1 subunit gamma, UniProt P49368)
- CCT8 (T-complex protein 1 subunit theta, UniProt P50990)
- CCT4 (T-complex protein 1 subunit delta, UniProt P50991)
- TUBA1B (Tubulin alpha-1B chain, UniProt P68363)
- IGBP1 (Immunoglobulin-binding protein 1, UniProt P78318)
- CCT2 (T-complex protein 1 subunit beta, UniProt P78371)
- CSTF1 (Cleavage stimulation factor subunit 1, UniProt Q05048)
- PDCL (Phosducin-like protein, UniProt Q13371)
- DCAF12 (DDB1- and CUL4-associated factor 12, UniProt Q5T6F0)
- RFWD3 (E3 ubiquitin-protein ligase RFWD3, UniProt Q6PCD5)
- WDR86 (WD repeat-containing protein 86, UniProt Q86TI4)
- TRIM74 (Tripartite motif-containing protein 74, UniProt Q86UV6)
- KLHDC8A (Kelch domain-containing protein 8A, UniProt Q8IYD2)
- FBXW8 (F-box/WD repeat-containing protein 8, UniProt Q8N3Y1)
- CCT6B (Probable T-complex protein 1 subunit zeta-2, UniProt Q92526)
- PEX13 (Peroxisomal membrane protein PEX13, UniProt Q92968)
- SLC35C1 (GDP-fucose transporter 1, UniProt Q96A29)
- DCAF5 (DDB1- and CUL4-associated factor 5, UniProt Q96JK2)
- DNAAF10 (Dynein axonemal assembly factor 10, UniProt Q96MX6)
- CCT7 (T-complex protein 1 subunit eta, UniProt Q99832)
- MLST8 (Target of rapamycin complex subunit LST8, UniProt Q9BVC4)
- DCAF13 (DDB1- and CUL4-associated factor 13, UniProt Q9NV06)
- DTL (Denticleless protein homolog, UniProt Q9NZJ0)
- TUBD1 (Tubulin delta chain, UniProt Q9UJT1)

hu.MAP: huMAP3_09191.1
Evidence: machine learning method evidence used in automatic assertion (ECO:0008004)